tyrosine degradation I

Organism: Setaria italica
Source: Plant Reactome R-SIT-1119506

Inferred computationally, by protein orthology, from the curated rice pathway; names of forms and residue numbers follow that pathway's proteins.

Part of: Amino acid catabolism

Steps, following the curated links (steps without a link are placed after those that make their inputs):

Step 1. Tyrosine aminotransferase
Reaction: L-Tyr + 2OG → L-Glu + HPP
Compartment: cytosol
Enzyme or catalyst: aminotransferase / tyrosine aminotransferase, L-tyrosine:2-oxoglutarate transaminase activity (EC 2.6.1.5)
Where:
  L-Tyr = L-tyrosine zwitterion
  2OG = 2-oxoglutarate(2-)
  L-Glu = L-glutamate(1-)
  HPP = 3-(4-hydroxyphenyl)pyruvate
  aminotransferase / tyrosine aminotransferase = any of Homologues of aminotransferase / tyrosine transaminase, LOC101782097
  Homologues of aminotransferase / tyrosine transaminase = any of LOC101769783, LOC101770190
Next: step 2

Step 2. Conversion of HPP to HGTA
Reaction: HPP + O2 → CO2 + HGTA
Compartment: cytosol
Enzyme or catalyst: Homologues of 4-hydroxylphenyl pyruvate dehydrogenase/glyoxalase family protein, 4-hydroxyphenylpyruvate dioxygenase activity (EC 1.13.11.27)
Where:
  HGTA = homogentisate
  Homologues of 4-hydroxylphenyl pyruvate dehydrogenase/glyoxalase family protein = any of SETIT_017353mg, LOC101764497
Next: step 3

Step 3. Homogentisate 1,2-dioxygenase
Reaction: O2 + HGTA → 4MAA
Compartment: cytosol
Enzyme or catalyst: LOC101760684, homogentisate 1,2-dioxygenase activity (EC 1.13.11.5)
Where:
  4MAA = 4-maleylacetoacetate
Next: step 4

Step 4. Maleylacetoacetate isomerase
Reaction: 4MAA → 4FAA
Compartment: cytosol
Enzyme or catalyst: maleylacetoacetate isomerase, maleylacetoacetate isomerase activity (EC 5.2.1.2)
Where:
  4FAA = 4-fumarylacetoacetate(2-)
  maleylacetoacetate isomerase = any of LOC105913534, LOC101771704, LOC101786228
Next: step 5

Step 5. Fumarylacetoacetase
Reaction: H2O + 4FAA → fumarate + ACA
Compartment: mitochondrion
Enzyme or catalyst: LOC101777884, fumarylacetoacetase activity (EC 3.7.1.2)
Where:
  fumarate = fumaric acid
  ACA = acetoacetic acid

Step 6. Tyrosine aminotransferase
Reaction: L-Tyr [plastid] + 2OG [plastid stroma] → L-Glu [plastid stroma] + p-hydroxyphenylpyruvate [plastid]
Enzyme or catalyst: LOC101768098 [plastid], L-tyrosine:2-oxoglutarate transaminase activity (EC 2.6.1.5)
Where:
  p-hydroxyphenylpyruvate = 4-hydroxyphenylpyruvic acid

Members (11): LOC101760684, LOC101764497, LOC101768098, LOC101769783, LOC101770190, LOC101771704, LOC101777884, LOC101782097, LOC101786228, LOC105913534, SETIT_017353mg